One subsystem of EMBL GEMs Brachybacterium massiliense mt5, a genome-scale metabolic model of Brachybacterium massiliense mt5: 6 reactions and 1 gene.
The model file names no subsystems; reactions are grouped by the subsystem or pathway that their identifiers have in BiGG, VMH, KEGG or MetaCyc, so a group may be only a fragment of its pathway.

1. FAO10
   ATP + 9 Coenzyme A + 7 Flavin adenine dinucleotide oxidized + 8 H2O + 8 Nicotinamide adenine dinucleotide + Octadecenoate (n-C18:1) => 9 Acetyl-CoA + AMP + 7 Flavin adenine dinucleotide reduced + 8 H+ + 8 Nicotinamide adenine dinucleotide - reduced + Diphosphate  (cytosol)

2. Fatty acid synthase  n C140, EC 2.3.1.85
   Dodecanoate (n-C12:0) + 3 H+ + Malonyl-CoA + 2 Nicotinamide adenine dinucleotide phosphate - reduced => CO2 + Coenzyme A + H2O + 2 Nicotinamide adenine dinucleotide phosphate + Tetradecanoate (n-C14:0)  (cytosol)
   Genes: WP_087485274.1

3. Fatty acid oxidation (tetradecanoate)
   ATP + 7 Coenzyme A + 6 Flavin adenine dinucleotide oxidized + 6 H2O + 6 Nicotinamide adenine dinucleotide + Tetradecanoate (n-C14:0) => 7 Acetyl-CoA + AMP + 6 Flavin adenine dinucleotide reduced + 6 H+ + 6 Nicotinamide adenine dinucleotide - reduced + Diphosphate  (cytosol)

4. PLIPA1E160, EC 3.1.1.32
   H2O + Phosphatidylethanolamine (dihexadecanoyl, n-C16:0) => 2-Acyl-sn-glycero-3-phosphoethanolamine (n-C16:0) + H+ + Hexadecanoate (n-C16:0)  (cytosol)

5. PLIPA1E180, EC 3.1.1.32
   H2O + Phosphatidylethanolamine (dioctadecanoyl, n-C18:0) => 2-Acyl-sn-glycero-3-phosphoethanolamine (n-C18:0) + H+ + Octadecanoate (n-C18:0)  (cytosol)

6. Fatty acid oxidation (octadecanoate)
   ATP + 9 Coenzyme A + 8 Flavin adenine dinucleotide oxidized + 8 H2O + 8 Nicotinamide adenine dinucleotide + Octadecanoate (n-C18:0) => 9 Acetyl-CoA + AMP + 8 Flavin adenine dinucleotide reduced + 8 H+ + 8 Nicotinamide adenine dinucleotide - reduced + Diphosphate  (cytosol)

Subsystem: Fatty Acid Metabolism